A KEGG organism pathway
Organism: Porphyromonas crevioricanis (Prokaryotes > Bacteria > Bacteroidota > Porphyromonas)
The steps and any description are KEGG's general ones. This genome's genes are matched to them by orthology.

## Reaction sequence 1
Step 1: D-Glucose 1-phosphate => dTDP-glucose. dTTP + D-Glucose 1-phosphate <=> Diphosphate + dTDP-glucose (R02328, EC 2.7.7.24). Catalysed by glucose-1-phosphate thymidylyltransferase: rmlA2 (NCTC12858_00850).
Step 2: dTDP-glucose => dTDP-4-oxo-6-deoxy-D-glucose. dTDP-glucose <=> dTDP-4-oxo-6-deoxy-D-glucose + H2O (R06513, EC 4.2.1.46). Catalysed by dTDP-glucose 4,6-dehydratase: rffG (NCTC12858_00912).
Step 3: dTDP-4-oxo-6-deoxy-D-glucose <=> dTDP-4-dehydro-beta-L-rhamnose (R06514, EC 5.1.3.13). Catalysed by dTDP-4-dehydrorhamnose 3,5-epimerase: rfbC (NCTC12858_00911).
Step 4: dTDP-4-dehydro-beta-L-rhamnose => dTDP-L-rhamnose. dTDP-L-rhamnose + NADP+ <=> dTDP-4-dehydro-beta-L-rhamnose + NADPH + H+ (R02777, EC 1.1.1.133). Catalysed by dTDP-4-dehydrorhamnose reductase: rmlD (NCTC12858_00216).

## Further reactions
  D-Glucose 1-phosphate <=> D-Glucose 6-phosphate (R08639, EC 5.4.2.2). Catalysed by phosphoglucomutase: pgcA (NCTC12858_01203).
  D-Glucose => D-Glucose 6-phosphate. ATP + D-Glucose <=> ADP + D-Glucose 6-phosphate (R00299, EC 2.7.1.2). Catalysed by glucokinase: glcK (NCTC12858_01813).

## Compounds on the reference map, across all species
D-Glucose; D-Glucose 6-phosphate; D-Glucose 1-phosphate; myo-Inositol; Streptomycin; dTDP-4-dehydro-beta-L-rhamnose; 2,4,6/3,5-Pentahydroxycyclohexanone; dTDP-glucose; Streptidine 6-phosphate; Streptomycin 6-phosphate; 1-Amino-1-deoxy-scyllo-inositol; Dihydrostreptomycin 6-phosphate; 1-Amino-1-deoxy-scyllo-inositol 4-phosphate; 1-Guanidino-1-deoxy-scyllo-inositol 4-phosphate; 1D-1-Guanidino-3-amino-1,3-dideoxy-scyllo-inositol; dTDP-L-rhamnose; dTDP-L-dihydrostreptose; 1D-myo-Inositol 3-phosphate; 1-Guanidino-1-deoxy-scyllo-inositol; 1D-1-Guanidino-1-deoxy-3-dehydro-scyllo-inositol; O-(1->4)-alpha-L-Dihydrostreptosyl-streptidine 6-phosphate; NDP-N-methyl-L-glucosamine; N1-Amidinostreptamine 6-phosphate; dTDP-4-oxo-6-deoxy-D-glucose

This pathway is Streptomycin biosynthesis - Porphyromonas crevioricanis.
KEGG pathway pcre00521
Class: Metabolism > Biosynthesis of other secondary metabolites

Streptomycin is an aminocyclitol-aminoglycoside antibiotic produced by Streptomyces griseus. Streptomycin consists of aminocyclitol (streptidine), 6-deoxyhexose (streptose), and N-methyl-L-glucosamine moieties, which are formed by independent biosynthetic pathways. All of the moieties are derived from D-glucose. The streptidine moiety is synthesized via myo-inositol, which is then oxidized at C-1 and transaminated to give scyllo-inosamine. After phosphorylation, the compound is transamidinated by arginine. The same procedure is repeated at the C-3 position. The streptose moiety is made from D-glucose via a dTDP-glucose pathway. The exact biosynthetic route for the N-methyl-L-glucosamine moiety is unknown, though the biosynthetic gene cluster have been proposed.

## Modules complete in this genome
  dTDP-L-Rha biosynthesis, Glc-1P => dTDP-L-Rha (M00793)

## Related pathways
  Polyketide sugar unit biosynthesis
